Organism: Atopomonas hussainii. Proteins placed by automatic annotation (unreviewed entries).

Sub-pathway: L-valine from pyruvate
Step 1 of 4: acetolactate synthase (EC 2.2.1.6). Genes: SAMN05216214_11923 (A0A1H7SHU9), SAMN05216214_11924 (A0A1H7SIL3)
  2 pyruvate + H(+) = (2S)-2-acetolactate + CO2 [RHEA:25249]
Step 2 of 4: ketol-acid reductoisomerase (NADP(+)) (EC 1.1.1.86); ketol-acid reductoisomerase [NAD(P)(+)] (EC 1.1.1.383). Genes: ilvC (SAMN05216214_11925, A0A1H7SII7)
  (2R)-2,3-dihydroxy-3-methylbutanoate + NADP(+) = (2S)-2-acetolactate + NADPH + H(+) [RHEA:22068]
  (2R,3R)-2,3-dihydroxy-3-methylpentanoate + NADP(+) = (S)-2-ethyl-2-hydroxy-3-oxobutanoate + NADPH + H(+) [RHEA:13493]
Step 3 of 4: dihydroxy-acid dehydratase (EC 4.2.1.9). Genes: ilvD (SAMN05216214_1016, A0A1H7F571)
  (2R,3R)-2,3-dihydroxy-3-methylpentanoate = (S)-3-methyl-2-oxopentanoate + H2O [RHEA:27694]
  (2R)-2,3-dihydroxy-3-methylbutanoate = 3-methyl-2-oxobutanoate + H2O [RHEA:24809]
Step 4 of 4: branched-chain-amino-acid transaminase (EC 2.6.1.42). Genes: ilvE (SAMN05216214_10311, A0A1H7HJL0)
  L-isoleucine + 2-oxoglutarate = (S)-3-methyl-2-oxopentanoate + L-glutamate [RHEA:24801]
  L-valine + 2-oxoglutarate = 3-methyl-2-oxobutanoate + L-glutamate [RHEA:24813]
  L-leucine + 2-oxoglutarate = 4-methyl-2-oxopentanoate + L-glutamate [RHEA:18321]

Pathway: L-valine biosynthesis (amino-acid biosynthesis) in Atopomonas hussainii.
